# beta-Lactam resistance - Berryella intestinalis
KEGG pathway cbac01501
Organism: Berryella intestinalis (Prokaryotes > Bacteria > Actinomycetota > Berryella)
Projected from a reference pathway through KEGG orthologs, so not all of it need apply to this organism.
Only part of this genome's gene assignments is listed here.
Class: Human Diseases > Drug resistance: antimicrobial

The beta-lactam antibiotics are the most widely used group of antibiotics, which exert their effect by interfering with the structural crosslinking of peptidoglycans in bacterial cell walls. Over the past decades, a rapid increase in the number of beta-lactam-resistant clinical isolates is observed. Bacterial resistance to beta-lactam antibiotics can be achieved by any of the following strategies: producing inactivating enzymes called beta-lactamases, altering the beta-lactam targets of penicillin-binding proteins (PBPs), reducing transport of beta-lactams into the periplasmic space via changes in porins, and using the mechanisms for exclusion of beta-lactams by way of efflux pumps. Resistance may result from intrinsic properties of organisms, through gene mutations, and through plasmid- and transposon-specified genes.

## Interactions and regulation (reference wiring, genes placed by orthology)
* Key: -> activation, -| inhibition, => induced expression, =| repressed expression, --- binding, -+- dissociation, ..> indirect effect, -/- lost interaction, ... state change.
* beta-Lactam antibiotics -| JI75_01945 [mrdA]; JI75_06325 [ftsI]

## Genes
* JI75_06325: cell division protein FtsI (penicillin-binding protein 3) [K03587; EC 3.4.16.4]
* JI75_01945: penicillin-binding protein 2 [K05515; EC 3.4.16.4]
